Transport, Outer Membrane Porin in Staphylococcus condimenti DSM 11674
Subsystem of EMBL GEMs Staphylococcus condimenti DSM 11674, a genome-scale metabolic model of Staphylococcus condimenti DSM 11674. It holds 22 reactions.
The model file names no subsystems; reactions are grouped by the subsystem or pathway that their identifiers have in BiGG, VMH, KEGG or MetaCyc, so a group may be only a fragment of its pathway.

1. LalaDgluMdap (tripeptide) transport via diffusion (extracellular to periplasm) (3PEPTtex)
   L-alanine-D-glutamate-meso-2,6-diaminoheptanedioate [extracellular space] ⇌ L-alanine-D-glutamate-meso-2,6-diaminoheptanedioate [periplasm]

2. LalaDgluMdapDala (pentapeptide) transport via diffusion (extracellular to periplasm) (4PEPTtex)
   L-alanine-D-glutamate-meso-2,6-diaminoheptanedioate-D-alanine [extracellular space] ⇌ L-alanine-D-glutamate-meso-2,6-diaminoheptanedioate-D-alanine [periplasm]

3. N-acetylmuramate transport via diffusion (extracellular to periplasm) (ACMUMtex)
   N-Acetylmuramate [extracellular space] → N-Acetylmuramate [periplasm]

4. D-alanyl-D-alanine (DalaDala) transport via diffusion (extracellular to periplasm) (ALAALAtex)
   D-Alanyl-D-alanine [extracellular space] ⇌ D-Alanyl-D-alanine [periplasm]

5. L-alanine transport via diffusion (extracellular to periplasm) (ALAtex)
   L-Alanine [extracellular space] ⇌ L-Alanine [periplasm]

6. GlcNAc-anhMurNAc transport via diffusion (extracellular to periplasm) (ANHGMtex)
   N-Acetyl-D-glucosamine(anhydrous)N-Acetylmuramic acid [extracellular space] ⇌ N-Acetyl-D-glucosamine(anhydrous)N-Acetylmuramic acid [periplasm]

7. Beta-alanine transport via diffusion (extracellular to periplasm) (BALAtex)
   Beta-Alanine [extracellular space] ⇌ Beta-Alanine [periplasm]

8. Citrate transport via diffusion (extracellular to periplasm) (CITtex)
   Citrate [extracellular space] ⇌ Citrate [periplasm]

9. L-carnitine transport via diffusion (extracellular to periplasm) (CRNtex)
   L-Carnitine [extracellular space] ⇌ L-Carnitine [periplasm]

10. L-cysteine transport via diffusion (extracellular to periplasm) (CYStex)
   L-Cysteine [extracellular space] ⇌ L-Cysteine [periplasm]

11. D-serine transport via diffusion (extracellular to periplasm) (DSERtex)
   D-Serine [extracellular space] ⇌ D-Serine [periplasm]

12. Iron (III) transport via diffusion (extracellular to periplasm) (FE3tex)
   Fe3+ [extracellular space] ⇌ Fe3+ [periplasm]

13. Ferrioxamine B transport via diffusion extracellular to periplasm (FEROXBtex)
   Ferrioxamine-B [extracellular space] ⇌ Ferrioxamine-B [periplasm]

14. Fumarate transport via diffusion (extracellular to periplasm) (FUMtex)
   Fumarate [extracellular space] ⇌ Fumarate [periplasm]

15. Glycine transport via diffusion (extracellular to periplasm) (GLYtex)
   Glycine [extracellular space] ⇌ Glycine [periplasm]

16. H2O transport via diffusion (extracellular to periplasm) (H2Otex)
   H2O [extracellular space] ⇌ H2O [periplasm]
   Genes: none (spontaneous)

17. L-lysine transport via diffusion (extracellular to periplasm) (LYStex)
   L-Lysine [extracellular space] ⇌ L-Lysine [periplasm]

18. Magnesium (Mg+2) transport via diffusion (extracellular to periplasm) (MG2tex)
   Magnesium [extracellular space] ⇌ Magnesium [periplasm]

19. Manganese (Mn+2) transport via diffusion (extracellular to periplasm) (MNtex)
   Mn2+ [extracellular space] ⇌ Mn2+ [periplasm]

20. Ammonia transport via diffusion (extracellular to periplasm) (NH4tex)
   Ammonium [extracellular space] ⇌ Ammonium [periplasm]
   Genes: none (spontaneous)

21. Nickel transport via diffusion (extracellular to periplasm) (NI2tex)
   Nickel [extracellular space] ⇌ Nickel [periplasm]

22. Putrescine transport via diffusion (extracellular to periplasm) (PTRCtex)
   Putrescine [extracellular space] ⇌ Putrescine [periplasm]